EMBL GEMs Marinobacterium litorale DSM 23545: Purine and Pyrimidine Biosynthesis
Organism: Marinobacterium litorale DSM 23545
22 reactions and 26 genes.
The model file names no subsystems; reactions are grouped by the subsystem or pathway that their identifiers have in BiGG, VMH, KEGG or MetaCyc, so a group may be only a fragment of its pathway.

1. Adenylosuccinate synthase (ADSS), EC 6.3.4.4
   L-Aspartate + GTP + IMP → N6-(1,2-Dicarboxyethyl)-AMP + GDP + 2 H+ + Phosphate  (cytosol)
   Genes: WP_027854738.1

2. Adenylsuccinate lyase (ADSL1r), EC 4.3.2.2
   N6-(1,2-Dicarboxyethyl)-AMP ⇌ AMP + Fumarate  (cytosol)
   Genes: WP_027853699.1

3. Adenylosuccinate lyase (ADSL2r), EC 4.3.2.2
   (S)-2-[5-Amino-1-(5-phospho-D-ribosyl)imidazole-4-carboxamido]succinate ⇌ 5-Amino-1-(5-Phospho-D-ribosyl)imidazole-4-carboxamide + Fumarate  (cytosol)
   Genes: WP_027853699.1

4. Phosphoribosylaminoimidazolecarboxamide formyltransferase (AICART), EC 2.1.2.3
   10-Formyltetrahydrofolate + 5-Amino-1-(5-Phospho-D-ribosyl)imidazole-4-carboxamide ⇌ 5-Formamido-1-(5-phospho-D-ribosyl)imidazole-4-carboxamide + 5,6,7,8-Tetrahydrofolate  (cytosol)
   Genes: WP_027852883.1

5. IMP cyclohydrolase (IMPC), EC 3.5.4.10
   H2O + IMP ⇌ 5-Formamido-1-(5-phospho-D-ribosyl)imidazole-4-carboxamide  (cytosol)
   Genes: WP_027852883.1

6. Phosphoribosylglycinamide formyltransferase (GARFT), EC 2.1.2.2
   10-Formyltetrahydrofolate + N1-(5-Phospho-D-ribosyl)glycinamide ⇌ N2-Formyl-N1-(5-phospho-D-ribosyl)glycinamide + H+ + 5,6,7,8-Tetrahydrofolate  (cytosol)
   Genes: WP_027852395.1

7. Phosphoribosylformylglycinamidine synthase (PRFGS), EC 6.3.5.3
   ATP + N2-Formyl-N1-(5-phospho-D-ribosyl)glycinamide + L-Glutamine + H2O → ADP + 2-(Formamido)-N1-(5-phospho-D-ribosyl)acetamidine + L-Glutamate + H+ + Phosphate  (cytosol)
   Genes: WP_027852940.1

8. Phosphoribosylaminoimidazole synthase (PRAIS), EC 6.3.3.1
   ATP + 2-(Formamido)-N1-(5-phospho-D-ribosyl)acetamidine → ADP + 5-amino-1-(5-phospho-D-ribosyl)imidazole + 2 H+ + Phosphate  (cytosol)
   Genes: WP_036231996.1

9. Phosphoribosylaminoimidazole carboxylase (AIRC2), EC 6.3.4.18
   5-amino-1-(5-phospho-D-ribosyl)imidazole + ATP + Bicarbonate → 5-phosphoribosyl-5-carboxyaminoimidazole + ADP + H+ + Phosphate  (cytosol)
   Genes: WP_027854826.1

10. Phosphoribosylaminoimidazole carboxylase (mutase rxn) (AIRC3), EC 5.4.99.18
   5-amino-1-(5-phospho-D-ribosyl)imidazole-4-carboxylate ⇌ 5-phosphoribosyl-5-carboxyaminoimidazole  (cytosol)
   Genes: WP_027854825.1

11. Aspartate carbamoyltransferase (ASPCT), EC 2.1.3.2
   L-Aspartate + Carbamoyl phosphate → N-Carbamoyl-L-aspartate + H+ + Phosphate  (cytosol)
   Genes: WP_027853568.1

12. Dihydroorotase (DHORTS), EC 3.5.2.3
   (S)-Dihydroorotate + H2O ⇌ N-Carbamoyl-L-aspartate + H+  (cytosol)
   Genes: WP_027853567.1 or WP_027853901.1

13. CTP synthase (glutamine) (CTPS2), EC 6.3.4.2
   ATP + L-Glutamine + H2O + UTP → ADP + CTP + L-Glutamate + 2 H+ + Phosphate  (cytosol)
   Genes: WP_027854663.1

14. Dihydoorotic acid dehydrogenase  irreversible (DHORDi), EC 1.3.99.11
   (S)-Dihydroorotate + O2 → Hydrogen peroxide + Orotate  (cytosol)
   Genes: WP_027854104.1

15. Orotate phosphoribosyltransferase (ORPT), EC 2.4.2.10
   Orotidine 5'-phosphate + Diphosphate ⇌ Orotate + 5-Phospho-alpha-D-ribose 1-diphosphate  (cytosol)
   Genes: WP_027853434.1

16. Glutamine phosphoribosyldiphosphate amidotransferase (GLUPRT), EC 2.4.2.14
   L-Glutamine + H2O + 5-Phospho-alpha-D-ribose 1-diphosphate → L-Glutamate + Diphosphate + 5-Phospho-beta-D-ribosylamine  (cytosol)
   Genes: WP_027853666.1 or WP_027855176.1

17. Phosphoribosylglycinamide synthase (PRAGSr), EC 6.3.4.13
   ATP + Glycine + 5-Phospho-beta-D-ribosylamine ⇌ ADP + N1-(5-Phospho-D-ribosyl)glycinamide + H+ + Phosphate  (cytosol)
   Genes: WP_027852882.1

18. IMP dehydrogenase (IMPD), EC 1.1.1.205
   H2O + IMP + NAD+ → H+ + NADH + Xanthosine 5'-phosphate  (cytosol)
   Genes: WP_027852338.1 or WP_027852934.1 or WP_027855709.1 or WP_036232869.1

19. GMP synthase (GMPS), EC 6.3.5.2
   ATP + Ammonium + Xanthosine 5'-phosphate → AMP + GMP + 2 H+ + Diphosphate  (cytosol)
   Genes: WP_051298916.1

20. GMP synthase (GMPS2), EC 6.3.5.2
   ATP + L-Glutamine + H2O + Xanthosine 5'-phosphate → AMP + L-Glutamate + GMP + 2 H+ + Diphosphate  (cytosol)
   Genes: WP_027852935.1 or WP_027853726.1 or WP_051298916.1

21. Orotidine-5'-phosphate decarboxylase (OMPDC), EC 4.1.1.23
   H+ + Orotidine 5'-phosphate → CO2 + UMP  (cytosol)
   Genes: WP_027855103.1

22. Phosphoribosylaminoimidazolesuccinocarboxamide synthase (PRASCSi), EC 6.3.2.6
   5-amino-1-(5-phospho-D-ribosyl)imidazole-4-carboxylate + L-Aspartate + ATP → (S)-2-[5-Amino-1-(5-phospho-D-ribosyl)imidazole-4-carboxamido]succinate + ADP + H+ + Phosphate  (cytosol)
   Genes: WP_027852509.1

Genes: WP_027853699.1, WP_027854738.1, WP_027852883.1, WP_027854826.1, WP_027854825.1, WP_027853568.1, WP_027854663.1, WP_027854104.1, WP_027853567.1, WP_027853901.1, WP_027852395.1, WP_027853666.1, WP_027855176.1, WP_051298916.1, WP_027852935.1, WP_027853726.1, WP_027852338.1, WP_027852934.1, WP_027855709.1, WP_036232869.1, WP_027855103.1, WP_027853434.1, WP_027852882.1, WP_036231996.1, WP_027852509.1, WP_027852940.1